Organism: Zea mays
Source: PlantRegMap
Method: promoter motif matches that lie in conserved elements or pass the FunTFBS conservation filter

Targets with a functional binding site (FunTFBS) (60):
AC205615.4_FG002, AC207722.2_FG009, AC208897.3_FG004, GRMZM2G005886, GRMZM2G008482, GRMZM2G017045, GRMZM2G020438, GRMZM2G021912, GRMZM2G033074, GRMZM2G035526, GRMZM2G035749, GRMZM2G038783, GRMZM2G042992, GRMZM2G046055, GRMZM2G051752, GRMZM2G053083, GRMZM2G057766, GRMZM2G058447, GRMZM2G059877, GRMZM2G068239, GRMZM2G068244, GRMZM2G068443, GRMZM2G070013, GRMZM2G078806, GRMZM2G079904,
GRMZM2G088874, GRMZM2G090213, GRMZM2G094664, GRMZM2G101282, GRMZM2G101413, GRMZM2G110681, GRMZM2G111501, GRMZM2G114137, GRMZM2G118646, GRMZM2G127609, GRMZM2G127810, GRMZM2G134066, GRMZM2G136563, GRMZM2G145041, GRMZM2G149178, GRMZM2G151536, GRMZM2G152040, GRMZM2G159142, GRMZM2G161040, GRMZM2G161233, GRMZM2G166212, GRMZM2G172369, GRMZM2G325589, GRMZM2G351582, GRMZM2G353209,
GRMZM2G365035, GRMZM2G393529, GRMZM2G397002, GRMZM2G442170, GRMZM2G469313, GRMZM2G479684, GRMZM5G883764, GRMZM5G898668, OBF1, pcr1

Targets with a motif in a conserved element (94):
GRMZM2G099666, GRMZM2G336533, GRMZM2G180916, GRMZM5G862799, GRMZM2G135446, GRMZM2G476049, GRMZM2G085378, GRMZM2G147241, GRMZM2G097109, GRMZM2G053927, GRMZM2G067883, GRMZM2G092704, GRMZM2G151726, GRMZM2G073399, GRMZM2G343442, GRMZM2G058032, GRMZM2G413544, GRMZM2G091543, GRMZM2G069092, GRMZM2G009538, GRMZM2G107867, GRMZM2G051129, GRMZM2G309380, GRMZM2G106133, GRMZM2G056424,
GRMZM2G004483, GRMZM5G844703, GRMZM2G035243, GRMZM2G421279, AC197047.3_FG001, GRMZM2G074317, GRMZM5G814596, GRMZM2G022651, GRMZM2G015886, GRMZM2G072280, GRMZM2G371944, GRMZM2G112626, GRMZM2G135011, GRMZM2G371079, GRMZM2G063688, GRMZM2G312877, GRMZM2G036996, GRMZM2G316033, GRMZM2G138814, GRMZM2G043368, GRMZM2G174202, GRMZM2G170842, GRMZM2G045686, GRMZM5G801953, GRMZM2G125838,
GRMZM2G175816, GRMZM2G004878, GRMZM2G149428, GRMZM2G113796, GRMZM2G081538, GRMZM2G380014, GRMZM2G150806, GRMZM2G373522, GRMZM2G133563, AC198366.3_FG004, GRMZM2G097788, GRMZM2G112402, GRMZM2G055263, GRMZM2G129817, GRMZM2G028110, GRMZM2G091265, AC187243.3_FG005, GRMZM2G166692, GRMZM2G132184, GRMZM2G005984, GRMZM5G834596, MNB1B, GRMZM2G028108, GRMZM2G052821, GRMZM2G126742,
GRMZM2G171387, GRMZM2G168447, GRMZM2G040052, AC149829.2_FG004, GRMZM2G155321, GRMZM2G101438, GRMZM2G104989, GRMZM2G008714, GRMZM2G106053, GRMZM2G141903, GRMZM2G451882, GRMZM2G150367, GRMZM2G154580, AC211276.4_FG008, GRMZM2G061499, GRMZM2G479552, GRMZM2G176029, GRMZM2G052616, GRMZM2G003489

Regulon: OBF1 targets
Transcription factor gene: GRMZM2G479885
Family: bZIP
Product: Ocs element-binding factor 1
